Coenzyme A biosynthesis in Porphyromonas loveana

Class: Cofactor biosynthesis. Proteins placed by automatic annotation (unreviewed entries).

Sub-pathway: CoA from (R)-pantothenate
Step 1 of 5: pantothenate kinase (EC 2.7.1.33). Genes: coaX (C7382_1159, A0A2U1F7C3)
  (R)-pantothenate + ATP = (R)-4'-phosphopantothenate + ADP + H(+) [RHEA:16373]
Step 3 of 5: phosphopantothenoylcysteine decarboxylase (EC 4.1.1.36); phosphopantothenate--cysteine ligase (CTP) (EC 6.3.2.5). Genes: coaBC (C7382_11413, A0A2U1F816)
  N-[(R)-4-phosphopantothenoyl]-L-cysteine + H(+) = (R)-4'-phosphopantetheine + CO2 [RHEA:16793]
  (R)-4'-phosphopantothenate + L-cysteine + CTP = N-[(R)-4-phosphopantothenoyl]-L-cysteine + CMP + diphosphate + H(+) [RHEA:19397]
Step 4 of 5: pantetheine-phosphate adenylyltransferase (EC 2.7.7.3). Genes: coaD (C7382_101116, A0A2U1FSP5)
  (R)-4'-phosphopantetheine + ATP + H(+) = 3'-dephospho-CoA + diphosphate [RHEA:19801]
Step 5 of 5: dephospho-CoA kinase (EC 2.7.1.24). Genes: coaE (C7382_11336, A0A2U1F859)
  3'-dephospho-CoA + ATP = ADP + CoA + H(+) [RHEA:18245]
